Organism: Homo sapiens
Evidence: text mining, prediction, high-throughput screens or automatic expansion of pathway diagrams; not curated as such by hand

Text-mined or predicted regulation:
- Transcription factors without a cited paper, each regulates transcription of [this gene product]: CEBPA [HOCOMOCO, JASPAR, PAZAR, DoRothEA confidence C]; FOS [JASPAR, PAZAR, DoRothEA confidence C]; HNF4A, TFAP2C, TP53 [PAZAR, DoRothEA confidence D]

Target: CHRNA6
Identifier: Q15825
Protein name: Neuronal acetylcholine receptor subunit alpha-6